Listeria seeligeri RR4
======================

Carbohydrate-active enzymes of this genome, by CAZy family (locus or protein name [GenBank protein]).
Taxonomy ID: 1640
Lineage: cellular organisms; Bacteria; Bacillati; Bacillota; Bacilli; Caryophanales; Listeriaceae; Listeria
Glycoside Hydrolases (GH) in 49 proteins; GlycosylTransferases (GT) in 20 proteins; Carbohydrate Esterases (CE) in 3 proteins; Carbohydrate-Binding Modules (CBM) in 12 proteins

GH1 (9): EOT00_01950 [QDA73751.1]; EOT00_01655 [QDA73693.1]; EOT00_01695 [QDA73701.1]; EOT00_14240 [QDA76043.1]; EOT00_02015 [QDA73764.1]; EOT00_14595 [QDA76107.1]; EOT00_01870 [QDA73735.1]; EOT00_02910 [QDA73934.1]; EOT00_00345 (AscB) [QDA73470.1]
GH3 (3): EOT00_05730 [QDA74462.1]; EOT00_09220 [QDA75117.1]; EOT00_08520 [QDA74997.1]
GH4 (3): EOT00_00680 [QDA73526.1]; EOT00_02625 [QDA73881.1]; EOT00_02695 [QDA73895.1]
GH13 (6): EOT00_00990 [QDA73582.1]; EOT00_06365 (TreC) [QDA74582.1]; EOT00_04445 [QDA74222.1]; EOT00_00200 [QDA73443.1]; EOT00_01630 (GtfA) [QDA73688.1]; EOT00_01625 [QDA73687.1]
GH18 (1): EOT00_09940 [QDA75254.1]
GH18+CBM5 (1): EOT00_00705 [QDA73531.1]
GH23 (1): EOT00_03655 [QDA74078.1]
GH31 (3): EOT00_14250 [QDA76203.1]; EOT00_00985 [QDA73581.1]; EOT00_00980 [QDA73580.1]
GH31+CBM35 (1): EOT00_12870 [QDA75786.1]
GH31+CBM35+CBM35+CBM61 (1): EOT00_12865 [QDA75785.1]
GH38 (2): EOT00_10655 [QDA75389.1]; EOT00_10650 [QDA75388.1]
GH65 (2): EOT00_11235 [QDA75495.1]; EOT00_00165 [QDA73436.1]
GH73 (5): EOT00_05465 [QDA74415.1]; EOT00_06160 [QDA74543.1]; EOT00_11625 [QDA75565.1]; EOT00_13645 [QDA75929.1]; EOT00_06165 [QDA76158.1]
GH73+CBM50+CBM50+CBM50+CBM50+CBM50 (1): EOT00_14180 [QDA76032.1]
GH76 (1): EOT00_03910 [QDA74121.1]
GH94 (1): EOT00_09215 [QDA75116.1]
GH125 (3): EOT00_03890 [QDA74117.1]; EOT00_02590 [QDA73875.1]; EOT00_10645 [QDA75387.1]
GH126 (1): EOT00_10105 [QDA75283.1]
GH130 (1): EOT00_04455 [QDA74224.1]
GH170 (1): EOT00_09165 [QDA75106.1]
GHnc (1): EOT00_06650 [QDA74637.1]
GT2 (7): EOT00_02660 [QDA73888.1]; EOT00_05500 [QDA74422.1]; EOT00_05475 [QDA74417.1]; EOT00_02115 [QDA73784.1]; EOT00_03510 [QDA74049.1]; EOT00_05485 [QDA74419.1]; EOT00_04780 [QDA74283.1]
GT4 (3): EOT00_13470 [QDA75898.1]; EOT00_02370 [QDA73832.1]; EOT00_13465 [QDA75897.1]
GT26 (1): EOT00_13275 [QDA75861.1]
GT28 (1): EOT00_10745 (MurG) [QDA75407.1]
GT51 (2): EOT00_09990 [QDA75262.1]; EOT00_11755 [QDA75591.1]
GT108 (1): EOT00_04450 [QDA74223.1]
GT119 (5): EOT00_05435 [QDA74409.1]; EOT00_14160 [QDA76029.1]; EOT00_12775 (RodA) [QDA75768.1]; EOT00_12780 (RodA) [QDA75769.1]; EOT00_14155 [QDA76028.1]
CE4 (1): EOT00_02240 [QDA73807.1]
CE9 (2): EOT00_03270 (NagA) [QDA74004.1]; EOT00_04915 (NagA) [QDA74309.1]
CBM34+GH13 (1): EOT00_11260 [QDA75500.1]
CBM50 (4): EOT00_06655 [QDA74638.1]; EOT00_04520 [QDA74237.1]; EOT00_06710 [QDA74648.1]; EOT00_10285 [QDA75318.1]
CBM50+CBM50 (1): EOT00_13280 [QDA75862.1]
CBM50+CBM50+CBM50 (1): EOT00_02960 [QDA73944.1]